Organism: Solanum melongena
Source: EggplantCyc enzyme list, placed on PMN pathways by enzyme name (computationally predicted pathway/genome database)

Reaction steps:
1. S-adenosyl-L-methionine + (8S)-8-amino-7-oxononanoate <=> S-adenosyl-4-methylsulfanyl-2-oxobutanoate + (7R,8S)-diaminononanoate (EC 2.6.1.62)
   enzyme: 7,8-diaminopelargonic acid synthase, encoded by SME2.5_00096.1_G00014.1
2. (7R,8S)-diaminononanoate + CO2 + ATP => dethiobiotin + phosphate + ADP + 3 H+ (EC 6.3.3.3)
   enzyme: dethiobiotin synthetase, encoded by SME2.5_00096.1_G00014.1, SME2.5_00336.1_G00018.1
3. 2 S-adenosyl-L-methionine + a sulfurated [sulfur carrier] + dethiobiotin + 2 reduced [2Fe-2S] ferredoxin => an unsulfurated [sulfur carrier] + biotin + 2 5'-deoxyadenosine + 2 L-methionine + 2 oxidized [2Fe-2S] ferredoxin (EC 2.8.1.6)
   enzyme: biotin synthase, encoded by SME2.5_01937.1_G00006.1, SME2.5_02438.1_G00005.1, SME2.5_29234.1_G00001.1, SME2.5_00163.1_G00008.1, SME2.5_00216.1_G00012.1, SME2.5_00853.1_G00002.1, SME2.5_00001.1_G00018.1

Genes (9): SME2.5_00096.1_G00014.1, SME2.5_00336.1_G00018.1, SME2.5_01937.1_G00006.1, SME2.5_02438.1_G00005.1, SME2.5_29234.1_G00001.1, SME2.5_00163.1_G00008.1, SME2.5_00216.1_G00012.1, SME2.5_00853.1_G00002.1, SME2.5_00001.1_G00018.1

The pathway described above is: biotin biosynthesis from 8-amino-7-oxononanoate I

Identifier: PWY0-1507
Synonyms: biotin biosynthesis from 7-keto-8-aminopelargonate
Pathway class: Biotin Biosynthesis
Linked pathways: (8S)-8-amino-7-oxononanoate -> 8-amino-7-oxononanoate biosynthesis I; (8S)-8-amino-7-oxononanoate -> 8-amino-7-oxononanoate biosynthesis I
Evidence in the reference record: experimental

Summary (from the reference record of this pathway):
General information: biotin is a water soluble, heterocyclic cofactor for a small number of enzymes that facilitate the transfer of CO2 during carboxylation, decarboxylation and transcarboxylation reactions involved in fatty acid and carbohydrate metabolism [PMID 11706201, 15012185]. The biotin-requiring enzymes identified so far (including acetyl-CoA carboxylase, CPLX-6021, propionyl-CoA carboxylase, and pyruvate carboxylase) play essential roles in cell metabolism [PMID 8676868]. Biotin may also have functions in metabolism other than its mere catalytic role as an enzyme cofactor. It has been shown that biotin also carries out non-catalytic functions in the expression of methylcrotonyl-CoA carboxylase in Arabidopsis biotin-auxotroph mutants, by modulating and regulating gene expression [PMID 12644697]. Biotin biosynthesis is found in plants, bacteria (see BIOTIN-SYNTHESIS-PWY) and certain fungi. Although animals and most fungi cannot synthesize their own biotin, a daily intake is required for normal growth and development [PMID 11322938]. The biotin biosynthetic pathway has been explored in detail in bacteria (BIOTIN-SYNTHESIS-PWY). The ongoing success in sequencing whole genomes from other organisms has provided evidence that the general steps in bacterial biotin synthesis are conserved in plants [PMID 11322938]. About this pathway: The biotin pathway has been investigated using biotin-auxotroph mutants of bacteria and Arabidopsis thaliana. In Arabidopsis it could be shown that two enzymes correspond to certain mutations bio1 which has been shown to encode the biotin biosynthetic enzyme 7, 8-diaminopelargonic acid aminotransferase [PMID 8676868] and bio2 which encodes for the biotin synthase [PMID 8680961]. Biotin synthase is regarded as a key enzyme of the pathway. Despite of extensive studies the catalytic mechanism of this last step remains enigmatic and all the components involved in the reaction are not known yet. The reaction involves the insertion of a sulfur atom between the C 6 and C 9 of the imidazolidone ring of dethiobiotin and requires S-adenosyl-methionine (AdoMet) and a physiological reduction system to assemble the thiophene ring of biotin [PMID 0009501126]. During the reaction a radical species is generated by the reductive cleavage of AdoMet to introduce sulfur into dethiobiotin [PMID 11322938, 12714594]. The source of the sulfur in plants is not yet established but it has been proposed that biotin synthase itself may act as immediate sulfur donor hence proposing that biotin synthase is a reactant as well as a catalyst [PMID 9920791]. However, the biotin synthase activity could be clearly demonstrated in Arabidopsis utilizing the synthase and accessory proteins from E. coli [PMID 11706201]. It has been shown that mitochondrial components are necessary for the function of the enzyme, acting similar to the flavodoxin reduction system found in E. coli. The mitochondrial components identified were adrenodoxin, adrenodoxin reductase and cystein desulfurase (Nfs1) which proved to be essential for the plant biotin synthase reaction and accommodates the cellular location of the enzyme [PMID 12714594]. While the plant pathway is very similar to the bacterial one, a stable intermediate (9-mercaptodethiobiotin) was identified from cell cultures of lavender which differs from the pathway found in bacterial cells [PMID 8223585]. This compound is involved in the last step in biotin biosynthesis. The reaction, catalyzed by biotin synthase, is very complex and not yet fully understood. Furthermore, biotin synthase is the only enzyme of the pathway which has been investigated in plants on the molecular level [PMID 8680961, 9428635, 11706201, 12714594]. The enzyme catalyzing the first committed step of the biotin biosynthesis, i.e. 8-amino-7-oxononanoate synthase (AtbioF) is localised in the cytosol and not in the mitochondrium as is the last enzyme of the pathway biotin synthase. That strongly indicates that this pathway is compartimentalized which is also in contrast to the bacterial variant [PMID 16299174]. This complex spatial organization of biotin metabolism is comparable to the tetrahydrofolate biosynthesis (tetrahydrofolate biosynthesis II), another vitamin synthesized only by plants and microorganisms.
